Organism: Mus musculus (translated from human by orthology)

Regulation collected from pathway and interaction resources:
Cdk1 (Cyclin-dependent kinase 1) activates [this gene product] [PhosphoSite, REACH, SIGNOR, iPTMnet; PMID 23623661, 30105797]
Signalling regulators without a cited paper, each activates [this gene product]: Akt1, Aurkb, Bmx, Bub1, Camkk1, Cdk4, Cdk5, Cdk6, Cdk7, Chek2, Clk1, Clk2, Clk3, Csnk1d, Csnk1e, Fgfr4, Gm42878, Gsk3b, Map3k7, Mapk1, Mapk11, Mapk8, Mapk9, Mapkapk5, Pak1, Pbk, Prkaa2, Prkaca, Prkcz, Rps6ka4, Srpk1, Stk38, Stk4, Stk40, Tbk1, Tgfbr2, Tnni3k, Uhmk1, Wee1 [PhosphoNetworks, Wang]; Btk, Ddr1, Nek2, Ptk2 [Wang]
Ar (Androgen receptor) regulates transcription of [this gene product] [HTRIdb; PMID 20610535]
Foxp3 (Forkhead box protein P3) regulates transcription of [this gene product] [HTRIdb; PMID 20554955]
Phosphorylation at Ser84 by Cdk1 [PhosphoSite, REACH, SIGNOR; PMID 30105797]
Phosphorylation at Ser113 by Cdk1 [PhosphoSite, REACH, SIGNOR; PMID 30105797]
Binding partners, no direction known: Ppp1ca [HINT, HPRD, IntAct, LMPID, Lit-BM-17; PMID 21998301, 22321011, 23088536, 28330616, 31402222, 33961781, 15231748, 26186194, 27173435]; Ppp1cb [HINT, IntAct, LMPID; PMID 21998301, 26496610, 27880917, 28330616, 33961781, 23088536]; [this gene product] [DIP, HINT, HPRD, IntAct, Lit-BM-17; PMID 18275817, 10336463, 12134007, 23623661, 31402222]; Ran [IntAct, Lit-BM-17; PMID 24855949]

Target: Ppp1r13l
Identifier: Q5I1X5
Protein name: RelA-associated inhibitor